Organism: Komagataeibacter saccharivorans. Proteins placed by automatic annotation (unreviewed entries).

Sub-pathway: pyridoxine 5'-phosphate from D-erythrose 4-phosphate
Step 4 of 5: 4-hydroxythreonine-4-phosphate dehydrogenase (EC 1.1.1.262). Genes: pdxA2 (CD178_01038, A0A347WAE2)
  4-(phosphooxy)-L-threonine + NAD(+) = 3-amino-2-oxopropyl phosphate + CO2 + NADH [RHEA:32275]
Step 5 of 5: pyridoxine 5'-phosphate synthase (EC 2.6.99.2). Genes: pdxJ (CD178_01039, A0A347WAE3)
  3-amino-2-oxopropyl phosphate + 1-deoxy-D-xylulose 5-phosphate = pyridoxine 5'-phosphate + phosphate + 2 H2O + H(+) [RHEA:15265]

Pathway: pyridoxine 5'-phosphate biosynthesis (cofactor biosynthesis) in Komagataeibacter saccharivorans.
